LPS core biosynthesis in Micromonospora arborensis

Class: Bacterial outer membrane biogenesis. Proteins placed by automatic annotation (unreviewed entries).

Member: D-glycero-beta-D-manno-heptose 1-phosphate adenylyltransferase (EC 2.7.7.70). Genes: rfaE2 (C7C45_27365, A0A318NGU2)
  D-glycero-beta-D-manno-heptose 1-phosphate + ATP + H(+) = ADP-D-glycero-beta-D-manno-heptose + diphosphate [RHEA:27465]
Other members. Genes: C7C45_18545 (A0A318NKK8)
